Coenzyme metabolism > biotin biosynthesis > biotin synthase
Lotus japonicus, MapMan bin assignment (PLAZA 5.0)

Identifier: 7.6.3
Parent bin: Coenzyme metabolism > biotin biosynthesis

Genes assigned to this bin (1):
- Lj3g0021315
